Cobalamine/B12 biosynthesis in Zhaonella formicivorans K32

Genome GCF_004353525.1 (Clostridia); 20 of 24 orthologous groups present.

- CysG, Uroporphyrinogen-III C-methyltransferase (COG0007; EC 2.1.1.107): EYS13_RS04115 (WP_227766207.1, 512 aa)
- CobF, Precorrin-2 methylase (COG2243; EC 2.1.1.130): EYS13_RS04955 (WP_227766507.1, 243 aa)
- CobJ, Precorrin-3B methylase (COG1010; EC 2.1.1.131): EYS13_RS04940 (WP_227766494.1, 242 aa)
- CobM, Precorrin-4 methylase (COG2875; EC 2.1.1.133;EC 2.1.1.271): EYS13_RS04950 (WP_227766506.1, 251 aa)
- CobK, Precorrin-6x reductase (COG2099; EC 1.3.1.54): EYS13_RS04935 (WP_227766492.1, 258 aa), EYS13_RS09575 (WP_227762077.1, 256 aa)
- CobL, Precorrin-6B methylase 1 (COG2241; EC 2.1.1.132): EYS13_RS04965 (WP_227766512.1, 205 aa)
- CobL, Precorrin-6B methylase 2 (COG2242; EC 2.1.1.132): EYS13_RS04960 (WP_227766510.1, 195 aa)
- CobH, Precorrin-8X methylmutase CbiC/CobH (COG2082; EC 5.4.99.61): EYS13_RS04925 (WP_227766490.1, 205 aa)
- CobB, Cobyrinic acid a,c-diamide synthase (COG1797; EC 6.3.5.9;EC6.3.5.11): EYS13_RS04910 (WP_227766486.1, 472 aa)
- CobN, Cobalamin biosynthesis protein CobN, Mg-chelatase (COG1429; EC 6.6.1.2): EYS13_RS09870 (WP_227762160.1, 1250 aa)
- BtuR, ATP:corrinoid adenosyltransferase (COG2109; EC 2.5.1.17): EYS13_RS03900 (WP_227766124.1, 178 aa), EYS13_RS09855 (WP_227762154.1, 197 aa)
- CobQ, Cobyric acid synthase (COG1492; EC 6.3.5.10): EYS13_RS04920 (WP_227766489.1, 521 aa)
- CbiB, Cobalamin biosynthesis protein CobD/CbiB (COG1270; EC 6.3.1.10): EYS13_RS04915 (WP_227766487.1, 317 aa)
- CobU, Adenosyl cobinamide kinase/adenosyl cobinamide phosphate guanylyltransferase (COG2087; EC 2.7.7.62;EC 2.7.1.156): EYS13_RS04975 (WP_227766516.1, 191 aa)
- CobS, Cobalamin synthase CobS (adenosylcobinamide-GDP ribazoletransferase) (COG0368; EC 2.7.8.26): EYS13_RS04905 (WP_227766485.1, 249 aa), EYS13_RS08465 (WP_227761769.1, 243 aa)
- SirB, Sirohydrochlorin ferrochelatase (COG2138; EC 4.99.1.3): EYS13_RS04930 (WP_227766491.1, 122 aa)
- CbiG, Cobalt-precorrin 5A hydrolase (COG2073; EC 3.7.1.12): EYS13_RS04945 (WP_227766504.1, 357 aa)
- CbiD, Cobalt-precorrin-5B methyltransferase (COG1903; EC 2.1.1.195): EYS13_RS04970 (WP_227766514.1, 371 aa)
- CobT, NaMN:DMB phosphoribosyltransferase (COG2038; EC 2.4.2.21): EYS13_RS08455 (WP_227761765.1, 356 aa), EYS13_RS08690 (WP_227761831.1, 351 aa)
- CbiZ, Adenosylcobinamide hydrolase (COG1865; EC 3.5.1.90): EYS13_RS09875 (WP_227767875.1, 373 aa)
Not found in this genome: CobT2 (COG4547), PduO (COG2096), CobY (COG2266), CbiK (COG4822)
